Solute transport > carrier-mediated transport > DMT superfamily > NST-TPT group > phosphometabolite transporter (KVAG)
Setaria viridis, MapMan bin assignment (PLAZA 5.0)

Identifier: 24.2.1.1.2
Parent bin: Solute transport > carrier-mediated transport > DMT superfamily > NST-TPT group

Genes assigned to this bin (2):
- LOC117849814 (UDP-galactose transporter 1)
- LOC117859565 (UDP-galactose transporter 1)
